Lysine degradation - Synechococcus elongatus PCC 7942 = FACHB-805
KEGG pathway syf00310
Organism: Synechococcus elongatus PCC 7942 = FACHB-805 (Prokaryotes > Bacteria > Cyanobacteriota > Synechococcus)
Derived from the reference map by orthology, which does not show that the pathway is active here.
Class: Metabolism > Amino acid metabolism

## Reactions
- Enzyme N6-(dihydrolipoyl)lysine => Enzyme N6-(lipoyl)lysine. Enzyme N6-(dihydrolipoyl)lysine + NAD+ <=> Enzyme N6-(lipoyl)lysine + NADH + H+ (R07618, EC 1.8.1.4). Catalysed by dihydrolipoyl dehydrogenase: Synpcc7942_1198.
- 4-Trimethylammoniobutanal => 4-Trimethylammoniobutanoate. 4-Trimethylammoniobutanal + NAD+ + H2O <=> 4-Trimethylammoniobutanoate + NADH + H+ (R03283, EC 1.2.1.3). Catalysed by aldehyde dehydrogenase (NAD+): Synpcc7942_0489.
